# Protein biosynthesis > ribosome biogenesis > small ribosomal subunit (SSU) > SSU processome > pre-40S ribosomal subunit nuclear assembly > UtpB module > assembly factor (UTP21)

Organism: Chara braunii
Source: MapMan bin assignment (PLAZA 5.0)

Genes assigned to this bin (1):
- CBR_g5707

Identifier: 17.1.3.2.1.3.2
Parent bin: Protein biosynthesis > ribosome biogenesis > small ribosomal subunit (SSU) > SSU processome > pre-40S ribosomal subunit nuclear assembly > UtpB module
